Glycolysis in Bradyrhizobium amphicarpaeae

Class: Carbohydrate degradation. Proteins placed by automatic annotation (unreviewed entries).

Sub-pathway: D-glyceraldehyde 3-phosphate and glycerone phosphate from D-glucose
Step 2 of 4: glucose-6-phosphate isomerase (EC 5.3.1.9). Genes: tal (CIT40_25625, A0A2U8PZ37)
  alpha-D-glucose 6-phosphate = beta-D-fructose 6-phosphate [RHEA:11816]
Step 4 of 4: fructose-bisphosphate aldolase (EC 4.1.2.13). Genes: CIT40_07445 (A0A2U8PQW1), CIT40_27470 (A0A2U8Q0D5), CIT40_27465 (A0A2U8Q0J7)
  beta-D-fructose 1,6-bisphosphate = D-glyceraldehyde 3-phosphate + dihydroxyacetone phosphate [RHEA:14729]

Sub-pathway: D-glyceraldehyde 3-phosphate from glycerone phosphate
Step 1 of 1: triose-phosphate isomerase (EC 5.3.1.1). Genes: tpiA (CIT40_16490, A0A2U8PUI8)
  D-glyceraldehyde 3-phosphate = dihydroxyacetone phosphate [RHEA:18585]

Sub-pathway: pyruvate from D-glyceraldehyde 3-phosphate
Step 2 of 5: phosphoglycerate kinase (EC 2.7.2.3). Genes: pgk (CIT40_27460, A0A2U8Q018)
  (2R)-3-phosphoglycerate + ATP = (2R)-3-phospho-glyceroyl phosphate + ADP [RHEA:14801]
Step 3 of 5: phosphoglycerate mutase (2,3-diphosphoglycerate-dependent) (EC 5.4.2.11); phosphoglycerate mutase (2,3-diphosphoglycerate-independent) (EC 5.4.2.12). Genes: gpmA (CIT40_32010, A0A2U8Q2J6)
  (2R)-2-phosphoglycerate = (2R)-3-phosphoglycerate [RHEA:15901]
Step 4 of 5: phosphopyruvate hydratase (EC 4.2.1.11). Genes: eno (CIT40_16445, A0A2U8PUE2)
  (2R)-2-phosphoglycerate = phosphoenolpyruvate + H2O [RHEA:10164]
Step 5 of 5: pyruvate kinase (EC 2.7.1.40). Genes: pyk (CIT40_26965, A0A2U8PZX5)
  pyruvate + ATP = phosphoenolpyruvate + ADP + H(+) [RHEA:18157]
